CASP8AP2: predicted functional interactions
Reactome functional interaction network. Organism: Homo sapiens.

CASP8AP2 has a predicted functional interaction (classifier score) with CASP8 (0.91), NPAT (0.95).